A KEGG organism pathway
Organism: Cellulosimicrobium protaetiae (Prokaryotes > Bacteria > Actinomycetota > Cellulosimicrobium)
The steps and any description are KEGG's general ones. This genome's genes are matched to them by orthology.

Reaction sequence 1
Step 1: UDP-glucose <=> UDP-alpha-D-galactose (R00291, EC 5.1.3.2). Catalysed by UDP-glucose 4-epimerase: galE (FIC82_018545), FIC82_007735.
Step 2: UDP-alpha-D-galactose <=> UDP-alpha-D-galactofuranose (R00505, EC 5.4.99.9). Catalysed by UDP-galactopyranose mutase: glf (FIC82_007690).

Further reactions
  D-Galactose <=> alpha-D-Galactose (R10619, EC 5.1.3.3). Catalysed by aldose 1-epimerase: FIC82_008040, FIC82_015810.
  D-Tagatose 6-phosphate <=> D-Tagatose 1,6-bisphosphate. D-Tagatose 6-phosphate + ATP <=> D-Tagatose 1,6-bisphosphate + ADP (R03236, EC 2.7.1.11). Catalysed by ATP-dependent phosphofructokinase / diphosphate-dependent phosphofructokinase: FIC82_011255.
  alpha-D-Glucose <=> alpha-D-Glucose 6-phosphate. ATP + alpha-D-Glucose <=> ADP + alpha-D-Glucose 6-phosphate (R01786, EC 2.7.1.2). Catalysed by glucokinase: FIC82_001390, FIC82_002430, FIC82_010495, FIC82_014680.
  Galactan => D-Galactose. Galactan + H2O <=> D-Galactose + Galactan (R01105, EC 3.2.1.23). Catalysed by beta-galactosidase: FIC82_017720, FIC82_020215.
  Sucrose => D-Glucose + D-Fructose. Sucrose + H2O <=> D-Fructose + D-Glucose (R00801, EC 3.2.1.10, 3.2.1.20). Catalysed by oligo-1,6-glucosidase: FIC82_008810; alpha-glucosidase: FIC82_007420, FIC82_009850, FIC82_009875.
  D-Glucose 1-phosphate <=> UDP-glucose. UTP + D-Glucose 1-phosphate <=> Diphosphate + UDP-glucose (R00289, EC 2.7.7.9). Catalysed by UTP--glucose-1-phosphate uridylyltransferase: FIC82_011880.
  D-Glucose 1-phosphate <=> alpha-D-Glucose 6-phosphate (R00959, EC 5.4.2.2). Catalysed by phosphoglucomutase: FIC82_019645.

Name of this pathway: Galactose metabolism - Cellulosimicrobium protaetiae
KEGG pathway cprt00052
Class: Metabolism > Carbohydrate metabolism

Modules complete in this genome
  UDP-Galf biosynthesis, UDP-Glc => UDP-Galf (M01004)
